XMP biosynthesis via de novo pathway in Rugosibacter aromaticivorans

Class: Purine metabolism. Proteins placed by automatic annotation (unreviewed entries).

Sub-pathway: XMP from IMP
Step 1 of 1: IMP dehydrogenase (EC 1.1.1.205). Genes: guaB (PG1C_04700, A0A0C5JKP9)
  IMP + NAD(+) + H2O = XMP + NADH + H(+) [RHEA:11708]
